Organism: Flavobacterium johnsoniae UW101. Proteins placed by automatic annotation (unreviewed entries).

Sub-pathway: (S)-dihydroorotate from bicarbonate
Step 1 of 3: carbamoyl-phosphate synthase (glutamine-hydrolyzing) (EC 6.3.5.5); glutaminase (EC 3.5.1.2). Genes: carA (Fjoh_0369, A5FN13)
  hydrogencarbonate + L-glutamine + 2 ATP + H2O = carbamoyl phosphate + L-glutamate + 2 ADP + phosphate + 2 H(+) [RHEA:18633]
  L-glutamine + H2O = L-glutamate + NH4(+) [RHEA:15889]

Sub-pathway: UMP from orotate
Step 1 of 2: orotate phosphoribosyltransferase (EC 2.4.2.10). Genes: pyrE (Fjoh_2604, A5FGN8)
  orotidine 5'-phosphate + diphosphate = orotate + 5-phospho-alpha-D-ribose 1-diphosphate [RHEA:10380]

Pathway: UMP biosynthesis via de novo pathway (pyrimidine metabolism) in Flavobacterium johnsoniae UW101.
